Lipoic acid metabolism - Chamaea fasciata (wrentit)
KEGG pathway cfai00785
Organism: Chamaea fasciata (wrentit) (Eukaryotes > Animals > Birds > Passeriformes)
Derived from the reference map by orthology, which does not show that the pathway is active here.
Only part of this genome's gene assignments is listed here.
Class: Metabolism > Metabolism of cofactors and vitamins

Pyruvate oxidation, pyruvate => acetyl-CoA (module M00307, complete in this genome)
1) Pyruvate + Thiamin diphosphate => 2-(alpha-Hydroxyethyl)thiamine diphosphate. Pyruvate + Thiamin diphosphate <=> 2-(alpha-Hydroxyethyl)thiamine diphosphate + CO2 (R00014, EC 1.2.4.1). Catalysed by pyruvate dehydrogenase E1 component subunit alpha: PDHA1 (136285572); pyruvate dehydrogenase E1 component subunit beta: PDHB (136296603).
2) 2-(alpha-Hydroxyethyl)thiamine diphosphate + Enzyme N6-(lipoyl)lysine <=> [Dihydrolipoyllysine-residue acetyltransferase] S-acetyldihydrolipoyllysine + Thiamin diphosphate (R03270, EC 1.2.4.1). Catalysed by pyruvate dehydrogenase E1 component subunit alpha: PDHA1; pyruvate dehydrogenase E1 component subunit beta: PDHB.
3) [Dihydrolipoyllysine-residue acetyltransferase] S-acetyldihydrolipoyllysine => Acetyl-CoA + Enzyme N6-(dihydrolipoyl)lysine. Acetyl-CoA + Enzyme N6-(dihydrolipoyl)lysine <=> CoA + [Dihydrolipoyllysine-residue acetyltransferase] S-acetyldihydrolipoyllysine (R02569, EC 2.3.1.12). Catalysed by pyruvate dehydrogenase E2 component (dihydrolipoyllysine-residue acetyltransferase): DLAT (136300773).
Alternative to steps 1-3: Pyruvate => Acetyl-CoA. Pyruvate + CoA + NAD+ <=> Acetyl-CoA + CO2 + NADH + H+ (R00209, EC 1.2.1.104). Catalysed by pyruvate dehydrogenase E1 component subunit alpha: PDHA1; pyruvate dehydrogenase E1 component subunit beta: PDHB; dihydrolipoyl dehydrogenase: DLD (136289271); pyruvate dehydrogenase E2 component (dihydrolipoyllysine-residue acetyltransferase): DLAT.
4) Enzyme N6-(dihydrolipoyl)lysine <=> Enzyme N6-(lipoyl)lysine. Enzyme N6-(dihydrolipoyl)lysine + NAD+ <=> Enzyme N6-(lipoyl)lysine + NADH + H+ (R07618, EC 1.8.1.4). Catalysed by dihydrolipoyl dehydrogenase: DLD.

Lipoic acid biosynthesis, animals and bacteria, octanoyl-ACP => dihydrolipoyl-H => dihydrolipoyl-E2 (module M00883, complete in this genome)
1) Octanoyl-[acp] => [Glycine cleavage system H]-N6-octanoyl-L-lysine. Octanoyl-[acp] + Glycine cleavage system H <=> [Glycine cleavage system H]-N6-octanoyl-L-lysine + Acyl-carrier protein (R12428, EC 2.3.1.181). Catalysed by lipoyl(octanoyl) transferase 2: LIPT2 (136303519).
2) [Glycine cleavage system H]-N6-octanoyl-L-lysine => Dihydrolipoylprotein. [Glycine cleavage system H]-N6-octanoyl-L-lysine + [Fe-S] cluster scaffold protein carrying a [4Fe-4S]2+ cluster + 2 S-Adenosyl-L-methionine + 2 Reduced [2Fe-2S] ferredoxin + 8 H+ <=> Dihydrolipoylprotein + [Fe-S] cluster scaffold protein + 2 Hydrogen sulfide + 4 Fe2+ + 2 L-Methionine + 2 5'-Deoxyadenosine + 2 Oxidized [2Fe-2S] ferredoxin (R12424, EC 2.8.1.8). Catalysed by lipoyl synthase: LIAS (136291042).
3) Dihydrolipoylprotein => Enzyme N6-(dihydrolipoyl)lysine. Dihydrolipoylprotein + Lipoyl-carrier protein E2 <=> Glycine cleavage system H + Enzyme N6-(dihydrolipoyl)lysine (R12432, EC 2.3.1.204). Catalysed by lipoyltransferase 1: LIPT1 (136286050).

Lipoic acid biosynthesis, plants and bacteria, octanoyl-ACP => dihydrolipoyl-E2/H (module M00881, partly present)
1) Octanoyl-[acp] => [Lipoyl-carrier protein E2]-N6-octanoyl-L-lysine. Octanoyl-[acp] + Lipoyl-carrier protein E2 <=> [Lipoyl-carrier protein E2]-N6-octanoyl-L-lysine + Acyl-carrier protein (R12427, EC 2.3.1.181). Catalysed by lipoyltransferase 1: LIPT1.
2) [Lipoyl-carrier protein E2]-N6-octanoyl-L-lysine => Enzyme N6-(dihydrolipoyl)lysine. [Lipoyl-carrier protein E2]-N6-octanoyl-L-lysine + [Fe-S] cluster scaffold protein carrying a [4Fe-4S]2+ cluster + 2 S-Adenosyl-L-methionine + 2 Reduced [2Fe-2S] ferredoxin + 8 H+ <=> Enzyme N6-(dihydrolipoyl)lysine + [Fe-S] cluster scaffold protein + 2 Hydrogen sulfide + 4 Fe2+ + 2 L-Methionine + 2 5'-Deoxyadenosine + 2 Oxidized [2Fe-2S] ferredoxin (R12423, EC 2.8.1.8). Catalysed by lipoyl synthase: LIAS.
3) From the substrate of step 1: Octanoyl-[acp] => [Glycine cleavage system H]-N6-octanoyl-L-lysine. Reaction R12428 (LIPT2), as in step 1 of module M00883.
4) [Glycine cleavage system H]-N6-octanoyl-L-lysine => Dihydrolipoylprotein. Reaction R12424 (LIAS), as in step 2 of module M00883.

Glycine cleavage system (module M00621, partly present)
1) Glycine + Lipoylprotein => [Protein]-S8-aminomethyldihydrolipoyllysine + CO2. Reaction R03425.
2) [Protein]-S8-aminomethyldihydrolipoyllysine + Tetrahydrofolate <=> Dihydrolipoylprotein + 5,10-Methylenetetrahydrofolate + Ammonia (R04125, EC 2.1.2.10). Catalysed by glycine cleavage system T protein (aminomethyltransferase): AMT (136296206).
3) Dihydrolipoylprotein <=> Lipoylprotein. Dihydrolipoylprotein + NAD+ <=> Lipoylprotein + NADH + H+ (R03815, EC 1.8.1.4). Catalysed by dihydrolipoyl dehydrogenase: DLD.
4) From the substrate of step 2: Glycine + Tetrahydrofolate => Ammonia + 5,10-Methylenetetrahydrofolate. Glycine + Tetrahydrofolate + NAD+ <=> 5,10-Methylenetetrahydrofolate + Ammonia + CO2 + NADH + H+ (R01221, EC 1.4.1.27). Catalysed by dihydrolipoyl dehydrogenase: DLD; glycine cleavage system T protein (aminomethyltransferase): AMT; glycine cleavage system H protein: GCSH (136295925).

Further reactions
Links Enzyme N6-(dihydrolipoyl)lysine + 2-Methylpropanoyl-CoA and [Dihydrolipoyllysine-residue (2-methylpropanoyl)transferase] S-(2-methylpropanoyl)dihydrolipoyllysine. 2-Methylpropanoyl-CoA + Enzyme N6-(dihydrolipoyl)lysine <=> CoA + [Dihydrolipoyllysine-residue (2-methylpropanoyl)transferase] S-(2-methylpropanoyl)dihydrolipoyllysine (R02662, EC 2.3.1.168). Catalysed by 2-oxoisovalerate dehydrogenase E2 component (dihydrolipoyl transacylase): DBT (136294545).
Links Enzyme N6-(dihydrolipoyl)lysine + (S)-2-Methylbutanoyl-CoA and [Dihydrolipoyllysine-residue (2-methylpropanoyl)transferase] S-(2-methylbutanoyl)dihydrolipoyllysine. (S)-2-Methylbutanoyl-CoA + Enzyme N6-(dihydrolipoyl)lysine <=> CoA + [Dihydrolipoyllysine-residue (2-methylpropanoyl)transferase] S-(2-methylbutanoyl)dihydrolipoyllysine (R03174, EC 2.3.1.168). Catalysed by 2-oxoisovalerate dehydrogenase E2 component (dihydrolipoyl transacylase): DBT.
Links Enzyme N6-(dihydrolipoyl)lysine + 3-Methylbutanoyl-CoA and [Dihydrolipoyllysine-residue (2-methylpropanoyl)transferase] S-(3-methylbutanoyl)dihydrolipoyllysine. 3-Methylbutanoyl-CoA + Enzyme N6-(dihydrolipoyl)lysine <=> CoA + [Dihydrolipoyllysine-residue (2-methylpropanoyl)transferase] S-(3-methylbutanoyl)dihydrolipoyllysine (R04097, EC 2.3.1.168). Catalysed by 2-oxoisovalerate dehydrogenase E2 component (dihydrolipoyl transacylase): DBT.
2-Oxoglutarate + Thiamin diphosphate => 3-Carboxy-1-hydroxypropyl-ThPP. 2-Oxoglutarate + Thiamin diphosphate <=> 3-Carboxy-1-hydroxypropyl-ThPP + CO2 (R00621, EC 1.2.4.2). Catalysed by 2-oxoglutarate dehydrogenase E1 component: OGDHL (136294113), OGDH (136302810).
3-Carboxy-1-hydroxypropyl-ThPP + Enzyme N6-(lipoyl)lysine <=> [Dihydrolipoyllysine-residue succinyltransferase] S-succinyldihydrolipoyllysine + Thiamin diphosphate (R03316, EC 1.2.4.2). Catalysed by 2-oxoglutarate dehydrogenase E1 component: OGDHL, OGDH.
Links Thiamin diphosphate + 3-Methyl-2-oxobutanoic acid and 2-Methyl-1-hydroxypropyl-ThPP. 3-Methyl-2-oxobutanoic acid + Thiamin diphosphate <=> 2-Methyl-1-hydroxypropyl-ThPP + CO2 (R07599, EC 1.2.4.4). Catalysed by 2-oxoisovalerate dehydrogenase E1 component subunit alpha: BCKDHA (136305910); 2-oxoisovalerate dehydrogenase E1 component subunit beta: BCKDHB (136287170).
Links 2-Methyl-1-hydroxypropyl-ThPP + Enzyme N6-(lipoyl)lysine and Thiamin diphosphate + [Dihydrolipoyllysine-residue (2-methylpropanoyl)transferase] S-(2-methylpropanoyl)dihydrolipoyllysine. 2-Methyl-1-hydroxypropyl-ThPP + Enzyme N6-(lipoyl)lysine <=> [Dihydrolipoyllysine-residue (2-methylpropanoyl)transferase] S-(2-methylpropanoyl)dihydrolipoyllysine + Thiamin diphosphate (R07600, EC 1.2.4.4). Catalysed by 2-oxoisovalerate dehydrogenase E1 component subunit alpha: BCKDHA; 2-oxoisovalerate dehydrogenase E1 component subunit beta: BCKDHB.
Links Thiamin diphosphate + 4-Methyl-2-oxopentanoate and 3-Methyl-1-hydroxybutyl-ThPP. 4-Methyl-2-oxopentanoate + Thiamin diphosphate <=> 3-Methyl-1-hydroxybutyl-ThPP + CO2 (R07601, EC 1.2.4.4). Catalysed by 2-oxoisovalerate dehydrogenase E1 component subunit alpha: BCKDHA; 2-oxoisovalerate dehydrogenase E1 component subunit beta: BCKDHB.
Links 3-Methyl-1-hydroxybutyl-ThPP + Enzyme N6-(lipoyl)lysine and Thiamin diphosphate + [Dihydrolipoyllysine-residue (2-methylpropanoyl)transferase] S-(3-methylbutanoyl)dihydrolipoyllysine. 3-Methyl-1-hydroxybutyl-ThPP + Enzyme N6-(lipoyl)lysine <=> [Dihydrolipoyllysine-residue (2-methylpropanoyl)transferase] S-(3-methylbutanoyl)dihydrolipoyllysine + Thiamin diphosphate (R07602, EC 1.2.4.4). Catalysed by 2-oxoisovalerate dehydrogenase E1 component subunit alpha: BCKDHA; 2-oxoisovalerate dehydrogenase E1 component subunit beta: BCKDHB.
Links Thiamin diphosphate + (S)-3-Methyl-2-oxopentanoic acid and 2-Methyl-1-hydroxybutyl-ThPP. (S)-3-Methyl-2-oxopentanoic acid + Thiamin diphosphate <=> 2-Methyl-1-hydroxybutyl-ThPP + CO2 (R07603, EC 1.2.4.4). Catalysed by 2-oxoisovalerate dehydrogenase E1 component subunit alpha: BCKDHA; 2-oxoisovalerate dehydrogenase E1 component subunit beta: BCKDHB.
Links 2-Methyl-1-hydroxybutyl-ThPP + Enzyme N6-(lipoyl)lysine and Thiamin diphosphate + [Dihydrolipoyllysine-residue (2-methylpropanoyl)transferase] S-(2-methylbutanoyl)dihydrolipoyllysine. 2-Methyl-1-hydroxybutyl-ThPP + Enzyme N6-(lipoyl)lysine <=> [Dihydrolipoyllysine-residue (2-methylpropanoyl)transferase] S-(2-methylbutanoyl)dihydrolipoyllysine + Thiamin diphosphate (R07604, EC 1.2.4.4). Catalysed by 2-oxoisovalerate dehydrogenase E1 component subunit alpha: BCKDHA; 2-oxoisovalerate dehydrogenase E1 component subunit beta: BCKDHB.
Thiamin diphosphate + 2-Oxoadipate => 4-Carboxy-1-hydroxybutyryl-ThPP. 2-Oxoadipate + Thiamin diphosphate <=> 4-Carboxy-1-hydroxybutyryl-ThPP + CO2 (R13166, EC 1.2.4.-). Catalysed by 2-oxoadipate dehydrogenase E1 component: DHTKD1 (136289192).
4-Carboxy-1-hydroxybutyryl-ThPP + Enzyme N6-(lipoyl)lysine <=> [Dihydrolipoyllysine-residue succinyltransferase] S-glutaryldihydrolipoyllysine + Thiamin diphosphate (R13167, EC 1.2.4.-). Catalysed by 2-oxoadipate dehydrogenase E1 component: DHTKD1.
[Dihydrolipoyllysine-residue succinyltransferase] S-glutaryldihydrolipoyllysine => Enzyme N6-(dihydrolipoyl)lysine + Glutaryl-CoA. Glutaryl-CoA + Enzyme N6-(dihydrolipoyl)lysine <=> CoA + [Dihydrolipoyllysine-residue succinyltransferase] S-glutaryldihydrolipoyllysine (R02571, EC 2.3.1.61). Catalysed by 2-oxoglutarate dehydrogenase E2 component (dihydrolipoamide succinyltransferase): DLST (136292591).
[Dihydrolipoyllysine-residue succinyltransferase] S-succinyldihydrolipoyllysine => Succinyl-CoA + Enzyme N6-(dihydrolipoyl)lysine. Succinyl-CoA + Enzyme N6-(dihydrolipoyl)lysine <=> CoA + [Dihydrolipoyllysine-residue succinyltransferase] S-succinyldihydrolipoyllysine (R02570, EC 2.3.1.61). Catalysed by 2-oxoglutarate dehydrogenase E2 component (dihydrolipoamide succinyltransferase): DLST.
Lipoyl-AMP => Enzyme N6-(lipoyl)lysine. Lipoyl-AMP + Lipoyl-carrier protein E2 <=> Enzyme N6-(lipoyl)lysine + AMP (R12450). Catalysed by lipoyltransferase 1: LIPT1.

Modules complete in this genome
Pyruvate oxidation, pyruvate => acetyl-CoA (M00307)
Lipoic acid biosynthesis, eukaryotes, octanoyl-ACP => dihydrolipoyl-H (M00882)
Lipoic acid biosynthesis, animals and bacteria, octanoyl-ACP => dihydrolipoyl-H => dihydrolipoyl-E2 (M00883)
